# Two-component system - Heliorestis convoluta
KEGG pathway hcv02020
Organism: Heliorestis convoluta (Prokaryotes > Bacteria > Clostridia > Heliorestis)
Genes are placed on KEGG's reference pathway by orthology. The organism may not use every step.
Class: Environmental Information Processing > Signal transduction

Interactions and regulation (reference wiring, genes placed by orthology):
  Orthophosphate is linked to FTV88_1836 [phoR] (relation type not given).
  FTV88_1836 [phoR] activates FTV88_1835 [phoB1] by phosphorylation.
  FTV88_3244 [atoC] induces expression of FTV88_1292 [ACAT]/FTV88_0567 [ACAT].
  The complex of FTV88_2093 [cheA] group (FTV88_2093 [cheA], FTV88_0268 [cheA], FTV88_3077 [cheA], FTV88_1716 [cheA]) + tar group (tar, FTV88_2522 [mcp], FTV88_3367 [mcp], FTV88_2205 [mcp], FTV88_0087 [mcp], FTV88_0472 [mcp], FTV88_0247 [mcp], FTV88_0497 [mcp], FTV88_1989 [mcp], FTV88_0263 [mcp], FTV88_0265 [mcp], FTV88_0272 [mcp], FTV88_0402 [mcp], FTV88_0591 [mcp], FTV88_0764 [mcp], FTV88_0965 [mcp], FTV88_2379 [mcp], FTV88_1007 [mcp], FTV88_1837 [mcp], FTV88_2292 [mcp], FTV88_2746 [mcp], FTV88_2832 [mcp], FTV88_2838 [mcp], FTV88_2840 [mcp], FTV88_3056 [mcp], FTV88_3075 [mcp], FTV88_3074 [mcp]) + FTV88_2094 [cheW] group (FTV88_2094 [cheW], FTV88_0266 [cheW], FTV88_1714 [cheW], FTV88_3039 [cheW]) activates FTV88_3355 [cheY] group (FTV88_3355 [cheY], FTV88_2083 [cheY], FTV88_0270 [cheY], FTV88_0585 [cheY]) and FTV88_2520 [cheB] group (FTV88_2520 [cheB], FTV88_2092 [cheB], FTV88_0267 [cheB], FTV88_1717 [cheB], FTV88_0061 [cheBR]) by phosphorylation.
  FTV88_2520 [cheB] group inhibits tar group by demethylation.
  FTV88_1782 [cheR] group (FTV88_1782 [cheR], FTV88_2521 [cheR], FTV88_0273 [cheR], FTV88_1713 [cheR], FTV88_0061 [cheBR]) activates tar group by methylation.
  FTV88_0685 [kinA] activates spo0F by phosphorylation.
  FTV88_1622 [kinE] group (FTV88_1622 [kinE], FTV88_0191 [kinE], FTV88_2117 [kinE], FTV88_2376 [kinE]) activates spo0F and spo0A by phosphorylation.
  flgM inhibits FTV88_2097 [fliA].

Genes:
  FTV88_1836: Multi-sensor signal transduction histidine kinase [K07636; EC 2.7.13.3]
  FTV88_1835: DNA-binding response regulator [K07658]
  pstS (FTV88_1838): Phosphate ABC transporter, phosphate-binding protein PstS [K02040]
  FTV88_1839: phosphate ABC transporter substrate-binding protein [K02040]
  FTV88_2850: PDZ domain-containing protein [K04771; EC 3.4.21.107]
  FTV88_1368: bacterial flagellin helical region family protein [K02406]
  FTV88_0277: flagellin [K02406]
  FTV88_1345: flagellin [K02406]
  FTV88_1346: flagellin [K02406]
  FTV88_1348: flagellin [K02406]
  FTV88_1367: flagellin domain protein [K02406]
  FTV88_2789: flagellin domain protein [K02406]
  FTV88_2800: flagellar hook-associated protein 3 [K02406]
  FTV88_2802: flagellin [K02406]
  FTV88_2815: flagellin [K02406]
  FTV88_2097: RNA polymerase sigma factor [K02405]
  motA (FTV88_0226): flagellar motor protein mota [K02556]
  FTV88_0077: Two-component response regulator ResD [K07775]
  dnaA (FTV88_0829): chromosomal replication initiator protein DnaA [K02313]
  FTV88_0685: Signal transduction histidine kinase [K02491; EC 2.7.13.3]
  FTV88_1622: PAS domain S-box [K13533; EC 2.7.13.3]
  FTV88_0191: sensory box protein [K13533; EC 2.7.13.3]
  FTV88_2117: PAS domain S-box protein [K13533; EC 2.7.13.3]
  FTV88_2376: PAS/PAC sensor signal transduction histidine kinase [K13533; EC 2.7.13.3]
  spo0F (FTV88_3029): stage 0 sporulation protein F [K02490]
  spo0A (FTV88_0353): Sporulation transcriptional activator Spo0A [K07699]
  csrA (FTV88_1339): carbon storage regulator [K03563]
  degS (FTV88_1327): DegS sensor signal transduction histidine kinase/phosphatase [K07777; EC 2.7.13.3]
  FTV88_2181: sensor histidine kinase, putative [K07681; EC 2.7.13.3]
  FTV88_2481: flp/Fap pilin component family protein [K02651]
  FTV88_2479: flp pilus assembly protein CpaB [K02279]
  FTV88_2478: Response regulator receiver protein, putative [K02282]
  FTV88_0174: CpaF family protein, putative [K02283; EC 7.4.2.8]
  FTV88_2477: Type II secretion system protein E [K02283; EC 7.4.2.8]
  FTV88_2476: putative type II secretion system (T2SS), F family protein [K12510]
  tadC (FTV88_2475): type II secretion system F family protein [K12511]
  glnB (FTV88_2594): nitrogen regulatory protein P-II [K04751]
  FTV88_2154: glutamine synthetase, type I [K01915; EC 6.3.1.2]
  FTV88_2700: glutamine synthetase, type I [K01915; EC 6.3.1.2]
  FTV88_3244: sigma-54-dependent Fis family transcriptional regulator [K07714]
  FTV88_1292: acetyl-CoA C-acetyltransferase family protein [K00626; EC 2.3.1.9]
  FTV88_0567: acetyl-CoA C-acetyltransferase family protein [K00626; EC 2.3.1.9]
  hydA (FTV88_2947): [Ni/Fe] hydrogenase, small subunit [K06282; EC 1.12.99.6]
  hupS (FTV88_2372): Hydrogenase (NiFe) small subunit HupS [K06282; EC 1.12.99.6]
  FTV88_2946: Ni/Fe hydrogenase [K06281; EC 1.12.99.6]
  hupL (FTV88_2371): nickel-dependent hydrogenase large subunit [K06281; EC 1.12.99.6]
  hupC (FTV88_2370): Ni/fe-hydrogenase, b-type cytochrome subunit [K03620]
  FTV88_1782: protein-glutamate O-methyltransferase CheR [K00575; EC 2.1.1.80]
  FTV88_2521: protein-glutamate O-methyltransferase [K00575; EC 2.1.1.80]
  FTV88_0273: protein-glutamate O-methyltransferase CheR [K00575; EC 2.1.1.80]
  FTV88_1713: MCP methyltransferase, CheR-type [K00575; EC 2.1.1.80]
  FTV88_0061: PAS domain-containing protein [K13924; EC 2.1.1.80, 3.1.1.61]
  FTV88_2522: methyl-accepting chemotaxis (MCP) signaling domain protein [K03406]
  FTV88_3367: methyl-accepting chemotaxis (MCP) signaling domain protein [K03406]
  FTV88_2205: hypothetical protein [K03406]
  FTV88_0087: methyl-accepting chemotaxis protein [K03406]
  FTV88_0472: methyl-accepting chemotaxis protein [K03406]
  FTV88_0247: methyl-accepting chemotaxis (MCP) signaling domain protein [K03406]
  FTV88_0497: methyl-accepting chemotaxis protein [K03406]
  FTV88_1989: methyl-accepting chemotaxis (MCP) signaling domain protein [K03406]
  FTV88_0263: methyl-accepting chemotaxis protein [K03406]
  FTV88_0265: methyl-accepting chemotaxis (MCP) signaling domain protein [K03406]
  FTV88_0272: methyl-accepting chemotaxis protein [K03406]
  FTV88_0402: methyl-accepting chemotaxis protein [K03406]
  FTV88_0591: methyl-accepting chemotaxis (MCP) signaling domain protein [K03406]
  FTV88_0764: methyl-accepting chemotaxis (MCP) signaling domain protein [K03406]
  FTV88_0965: methyl-accepting chemotaxis protein [K03406]
  FTV88_2379: methyl-accepting chemotaxis protein [K03406]
  FTV88_1007: methyl-accepting chemotaxis protein [K03406]
  FTV88_1837: Methyl-accepting chemotaxis sensory transducer [K03406]
  FTV88_2292: Methyl-accepting chemotaxis protein [K03406]
  FTV88_2746: methyl-accepting chemotaxis protein [K03406]
  FTV88_2832: HAMP domain [K03406]
  FTV88_2838: Methyl-accepting chemotaxis protein [K03406]
  FTV88_2840: methyl-accepting chemotaxis protein [K03406]
  tar (FTV88_2843): methyl-accepting chemotaxis (MCP) signaling domain protein [K03406]
  FTV88_3056: HAMP domain-containing protein [K03406]
  FTV88_3075: methyl-accepting chemotaxis protein [K03406]
  FTV88_3074: Methyl-accepting chemotaxis protein [K03406]
  FTV88_2094: chemotaxis protein CheW [K03408]
  FTV88_0266: chemotaxis signal transduction protein CheW [K03408]
  FTV88_1714: chemotaxis protein CheW [K03408]
  FTV88_3039: chemotaxis protein CheW [K03408]
  FTV88_2093: chemotaxis protein CheA [K03407; EC 2.7.13.3]
  FTV88_0268: chemotaxis protein CheA [K03407; EC 2.7.13.3]
  FTV88_3077: cheA signal transduction histidine kinase [K03407; EC 2.7.13.3]
  FTV88_1716: CheA signal transduction histidine kinase [K03407; EC 2.7.13.3]
  FTV88_3355: chemotaxis protein CheY [K03413]
  FTV88_2083: chemotaxis protein CheY [K03413]
  FTV88_0270: response regulator [K03413]
  FTV88_0585: chemotaxis protein CheY [K03413]
  FTV88_2520: cheB methylesterase family protein [K03412; EC 3.1.1.61, 3.5.1.44]
  FTV88_2092: cheB glutamine methylesterase family protein [K03412; EC 3.1.1.61, 3.5.1.44]
  FTV88_0267: chemotaxis response regulator protein-glutamate methylesterase [K03412; EC 3.1.1.61, 3.5.1.44]
  FTV88_1717: cheB methylesterase family protein [K03412; EC 3.1.1.61, 3.5.1.44]
  FTV88_3372: TRAP transporter substrate-binding protein [K11688]
  FTV88_3020: (Fe-S)-binding protein [K08358]
  FTV88_0921: Crp/Fnr family transcriptional regulator [K10914]
  petJ (FTV88_2629): 18 kDa cytochrome c553, PetJ [K08738]
  wecB (FTV88_0947): UDP-N-acetylglucosamine 2-epimerase [K01791; EC 5.1.3.14]
  FTV88_1156: nucleotide sugar dehydrogenase, putative [K02472; EC 1.1.1.336]
  FTV88_3382: Sensor histidine kinase, putative [K20974; EC 2.7.13.3]
  FTV88_2820: hybrid sensor histidine kinase/response regulator [K20974; EC 2.7.13.3]
  FTV88_0570: histidine kinase, putative [K20974; EC 2.7.13.3]
  FTV88_1711: response regulator [K20974; EC 2.7.13.3]
  flgM (FTV88_1333): flagellar biosynthesis anti-sigma factor FlgM [K02398]
